Osmoregulated periplasmic glucan (OPG) biosynthesis in Sagittula marina

Class: Glycan metabolism. Proteins placed by automatic annotation (unreviewed entries).

Other members. Genes: GGQ68_003724 (A0A7W6GU24)
